EMBL GEMs Ruegeria halocynthiae MOLA R1 13b: Valine, leucine, and isoleucine metabolism
Organism: Ruegeria halocynthiae MOLA R1 13b
19 reactions and 23 genes.
The model file names no subsystems; reactions are grouped by the subsystem or pathway that their identifiers have in BiGG, VMH, KEGG or MetaCyc, so a group may be only a fragment of its pathway.

1. 3-hydroxyisobutyryl-CoA hydrolase, EC 3.1.2.4
   H2O + (S)-3-Hydroxyisobutyryl-CoA -> Coenzyme A + H+ + 3-Hydroxy-2-methylpropanoate  (cytosol)
   Genes: WP_037311946.1

2. 3-hydroxyisobutyrate dehydrogenase, EC 1.1.1.35
   Nicotinamide adenine dinucleotide + 3-Hydroxy-2-methylpropanoate -> H+ + Nicotinamide adenine dinucleotide - reduced + (S)-Methylmalonate semialdehyde  (cytosol)
   Genes: WP_037307062.1

3. Acetolactate synthase, EC 2.2.1.6
   H+ + 2 Pyruvate -> (S)-2-Acetolactate + CO2  (cytosol)
   Genes: WP_037310347.1 or WP_037313372.1 or (WP_037309775.1 and WP_037309780.1)

4. Ketol-acid reductoisomerase (2,3-dihydroxy-3-methylbutanoate), EC 1.1.1.86
   (R)-2,3-Dihydroxy-3-methylbutanoate + Nicotinamide adenine dinucleotide phosphate <-> (S)-2-Acetolactate + H+ + Nicotinamide adenine dinucleotide phosphate - reduced  (cytosol)
   Genes: WP_037307487.1

5. Acyl CoA dehydrogenase  isobutyryl CoA, EC 1.3.99.2
   O2 + 2 Isobutyryl-CoA -> 2 H2O + 2 2-Methylprop-2-enoyl-CoA  (cytosol)
   Genes: WP_037307060.1

6. Dihydroxy-acid dehydratase (2,3-dihydroxy-3-methylbutanoate), EC 4.2.1.9
   (R)-2,3-Dihydroxy-3-methylbutanoate -> 3-Methyl-2-oxobutanoate + H2O  (cytosol)
   Genes: WP_037306659.1 or WP_037312958.1 or WP_037317064.1

7. 2-isopropylmalate synthase, EC 2.3.3.13
   3-Methyl-2-oxobutanoate + Acetyl-CoA + H2O -> 3-Carboxy-3-hydroxy-4-methylpentanoate + Coenzyme A + H+  (cytosol)
   Genes: WP_037316317.1 or WP_037317005.1

8. 2-isopropylmalate hydratase, EC 4.2.1.33
   2-Isopropylmaleate + H2O <-> 3-Carboxy-3-hydroxy-4-methylpentanoate  (cytosol)
   Genes: WP_037312928.1 or (WP_037312928.1 and WP_037312934.1)

9. Valine transaminase, EC 2.6.1.6
   2-Oxoglutarate + L-Valine <-> 3-Methyl-2-oxobutanoate + L-Glutamate  (cytosol)
   Genes: WP_037313936.1 or WP_037316823.1

10. Isoleucine transaminase, EC 2.6.1.42
   2-Oxoglutarate + L-Isoleucine <-> (S)-3-Methyl-2-oxopentanoate + L-Glutamate  (cytosol)
   Genes: WP_037313936.1 or WP_037316823.1

11. Leucine transaminase, EC 2.6.1.67
   2-Oxoglutarate + L-Leucine <-> 4-Methyl-2-oxopentanoate + L-Glutamate  (cytosol)
   Genes: WP_037316823.1

12. Leucine transaminase (irreversible), EC 2.6.1.67
   4-Methyl-2-oxopentanoate + L-Glutamate -> 2-Oxoglutarate + L-Leucine  (cytosol)
   Genes: WP_037312953.1 or WP_037313936.1 or WP_037316823.1

13. 3-isopropylmalate dehydrogenase, EC 1.1.1.85
   3-Carboxy-2-hydroxy-4-methylpentanoate + Nicotinamide adenine dinucleotide -> 3-Carboxy-4-methyl-2-oxopentanoate + H+ + Nicotinamide adenine dinucleotide - reduced  (cytosol)
   Genes: WP_037312945.1

14. 2-Oxo-4-methyl-3-carboxypentanoate decarboxylation, EC 1.1.1.85
   3-Carboxy-4-methyl-2-oxopentanoate + H+ -> 4-Methyl-2-oxopentanoate + CO2  (cytosol)
   Genes: none (spontaneous)

15. 3-isopropylmalate dehydratase, EC 4.2.1.33
   3-Carboxy-2-hydroxy-4-methylpentanoate <-> 2-Isopropylmaleate + H2O  (cytosol)
   Genes: WP_037312928.1 or (WP_037312928.1 and WP_037312934.1)

16. L-threonine deaminase, EC 4.3.1.19
   L-Threonine -> 2-Oxobutanoate + Ammonium  (cytosol)
   Genes: WP_037308359.1 or WP_037309385.1 or WP_037314667.1 or WP_037315296.1

17. 2-aceto-2-hydroxybutanoate synthase, EC 2.2.1.6
   2-Oxobutanoate + H+ + Pyruvate -> (S)-2-Aceto-2-hydroxybutanoate + CO2  (cytosol)
   Genes: WP_037310347.1 or (WP_037309775.1 and WP_037309780.1)

18. Ketol-acid reductoisomerase (2-Acetolactate), EC 1.1.1.86
   (S)-2-Aceto-2-hydroxybutanoate + H+ + Nicotinamide adenine dinucleotide phosphate - reduced <-> (R)-2,3-Dihydroxy-3-methylpentanoate + Nicotinamide adenine dinucleotide phosphate  (cytosol)
   Genes: WP_037307487.1

19. Dihydroxy-acid dehydratase (2,3-dihydroxy-3-methylpentanoate), EC 4.2.1.9
   (R)-2,3-Dihydroxy-3-methylpentanoate -> (S)-3-Methyl-2-oxopentanoate + H2O  (cytosol)
   Genes: WP_037306659.1 or WP_037312958.1 or WP_037317064.1